# Ccnd3
Organism: Rattus norvegicus (translated from human by orthology)
Identifier: P48961
Protein name: G1/S-specific cyclin-D3

Regulation collected from pathway and interaction resources:
- Dephosphorylation at Thr284 by Ppp1ca [SIGNOR; PMID 16331257]
- Phosphorylation at Thr284 by Gsk3b [SIGNOR; PMID 16331257]